Tetrahydrofolate interconversion in Tissierella praeacuta DSM 18095

Class: One-carbon metabolism. Proteins placed by automatic annotation (unreviewed entries).

Member: D-alanine 2-hydroxymethyltransferase (EC 2.1.2.7). Genes: mshmt (SAMN02745784_00848, A0A1M4TTI7)
  (6R)-5,10-methylene-5,6,7,8-tetrahydrofolate + D-alanine + H2O = 2-methylserine + (6S)-5,6,7,8-tetrahydrofolate [RHEA:10064]
Member: formate--tetrahydrofolate ligase (EC 6.3.4.3). Genes: fhs (SAMN02745784_01779, A0A1M4W8H0)
  (6S)-5,6,7,8-tetrahydrofolate + formate + ATP = (6R)-10-formyltetrahydrofolate + ADP + phosphate [RHEA:20221]
Member: methenyltetrahydrofolate cyclohydrolase (EC 3.5.4.9); methylenetetrahydrofolate dehydrogenase (NADP(+)) (EC 1.5.1.5). Genes: folD (SAMN02745784_03163, A0A1M4ZRC7)
  (6R)-5,10-methenyltetrahydrofolate + H2O = (6R)-10-formyltetrahydrofolate + H(+) [RHEA:23700]
  (6R)-5,10-methylene-5,6,7,8-tetrahydrofolate + NADP(+) = (6R)-5,10-methenyltetrahydrofolate + NADPH [RHEA:22812]
